Organism: Nitratireductor OM-1, genome GCF_003296175.1 (Alphaproteobacteria); 6 of 6 orthologous groups of one pathway present.

- GdhA, Glutamate dehydrogenase (COG0334; EC 1.4.1.2;EC 1.4.1.4): DEJ54_RS04200 (WP_113153464.1, 376 aa), DEJ54_RS21410 (WP_113156778.1, 455 aa)
  L-glutamate + NAD(+) + H2O = 2-oxoglutarate + NH4(+) + NADH + H(+); L-glutamate + NADP(+) + H2O = 2-oxoglutarate + NH4(+) + NADPH + H(+)
- GlnA, Glutamine synthetase (COG0174; EC 6.3.1.2): DEJ54_RS01620 (WP_113153025.1, 455 aa), DEJ54_RS08135 (WP_245447748.1, 437 aa), DEJ54_RS08765 (WP_113154224.1, 477 aa), DEJ54_RS08800 (WP_245447760.1, 455 aa), DEJ54_RS14885 (WP_113155264.1, 469 aa), DEJ54_RS20900 (WP_162742418.1, 438 aa), DEJ54_RS21725 (WP_113156836.1, 486 aa)
  L-glutamate + NH4(+) + ATP = L-glutamine + ADP + phosphate + H(+)
- GltB1, Glutamate synthase domain 1 (COG0067; EC 1.4.1.13): DEJ54_RS01075 (WP_113152935.1, 1577 aa)
  2 L-glutamate + NADP(+) = L-glutamine + 2-oxoglutarate + NADPH + H(+)
- GltB2, Glutamate synthase domain 2 (COG0069; EC 1.4.1.13): DEJ54_RS01075 (WP_113152935.1, 1577 aa), DEJ54_RS20165 (WP_113156563.1, 563 aa)
  2 L-glutamate + NADP(+) = L-glutamine + 2-oxoglutarate + NADPH + H(+)
- GltB3, Glutamate synthase domain 3 (COG0070; EC 1.4.1.13): DEJ54_RS01075 (WP_113152935.1, 1577 aa)
  2 L-glutamate + NADP(+) = L-glutamine + 2-oxoglutarate + NADPH + H(+)
- GltD, NADPH-dependent glutamate synthase small chain (COG0493; EC 1.4.1.13): DEJ54_RS01065 (WP_113152933.1, 484 aa), DEJ54_RS17600 (WP_113155703.1, 450 aa), DEJ54_RS20480 (WP_204360923.1, 416 aa)
  2 L-glutamate + NADP(+) = L-glutamine + 2-oxoglutarate + NADPH + H(+)

Pathway or system: Glutamine biosynthesis.
